(3E)-4,8-dimethylnona-1,3,7-triene biosynthesis I

Organism: Corchorus capsularis
Source: CcapsularisCyc enzyme list, placed on PMN pathways by enzyme name (computationally predicted pathway/genome database)

Identifier: PWY-5434
Synonyms: nerolidol biosynthesis; 4,8-dimethyl-1,3(E),7-nonatriene biosynthesis; DMNT biosynthesis
Pathway class: (3E)-4,8-dimethylnona-1,3,7-triene biosynthesis
Linked pathways: (2E,6E)-farnesyl diphosphate -> trans, trans-farnesyl diphosphate biosynthesis
Evidence in the reference record: experimental
References: PMID 12481088, 10805454, 16580034, 10482672, 11607499, 15796607

Summary (from the reference record of this pathway):
General Background The two acyclic homoterpenes (3E)-4,8-dimethylnona-1,3,7-triene (DMNT) and 4,8,12-trimethyl-1,3,7,11-tridecatetraene (TMTT) are widespread constituents of flower fragrances. These homoterpenes are released from the foliage of many plant species following herbivore damage. These compounds are part of the arsenal used in plant tritrophic 'indirect defense', which uses the volatile compounds to attract predators of the herbivores and help them locate their prey so that they do less damage to the host plants [PMID 10517823, 16723271]. It has been suggested that DMNT might be stored as a β-glucoside of its sesquiterpenoid precursor (3S,6E)-nerolidol and is cleaved by a β-glucosidase contained in the regurgitant of the feeding insect. DMNT would then be generated by an oxidative degradation as exemplified in this pathway. Synthesis of sesquiterpenes occurs in the cytosol, however, several studies have shown that the isoprene units of DMNT originate both from the cytosolic mevalonate pathway I and the plastidic methylerythritol phosphate pathway [PMID 15796607, 16580034]. About This Pathway The FPP isoprenoid precursor to this pathway is first acted on by a terpene synthase to form nerolidol. Two different enantiomers may be formed. Different plant species have been observed to contain one or both of these enantiomers (see refs in ) and plant enzymes that produce both the R-enantiomer [PMID 12481088] and the S-enantiomer [PMID 10805454, 10482672] have been experimentally identified. The next step in the pathway is an oxidative degradation. This was long hypothesized to occur through the activity of a cytochrome p450 monooxygenase, but experimental proof was lacking until an Arabidopsis p450 enzyme, CYP82G1, was discovered that can catalyze the formation of DMNT from (3S,6E)-nerolidol when expressed in yeast [PMID 21088219]. CYP82G1 is unlikely to perform this function in planta because Arabidopsis thaliana col does not appear to have a nerolidol synthase. However, several potential orthologs of this enzyme in DMNT-producing species may be good candidates to test for DMNT synthase activty. For example, poplar produces DMNT [PMID 14756770] and has a member of the CYP82 family of enzymes, CYP82L2 with 53% amino acid identity to CYP82G1[PMID 21088219]. Although CYP82G1 acted on the (3S,6E)-nerolidol and a number of other plant species, such as Phaseolus lunatus (lima bean), exclusively act on the S-enantiomer, a broad survey of plants revealed that there are examples of species where both enantiomers can be used. And a direct test revealed that the R-enantiomer can be taken up and used by maize to produce DMNT [PMID 12481088]. Although there is now firm evidence that a cytochrome p450 enzyme can catalyze the formation of DMNT the exact mechanism of enzyme action is still being investigated. For instance, it is possible that CYP82G1 may promote the direct transformation of (3S,6E)-nerolidol to DMNT with the concomittant release of but-1-en-3-one as depicted in this pathway diagram. However, this reaction is labeled a "hypothetical" because this has not been experimentally verified. Interestingly, the formation of but-1-en-3-one has not been detected in reactions using an analogous compound TMTT when CYP82G1 is expressed in yeast (see TMTT biosynthesis)[PMID 21088219]. The authors state that but-1-en-3-one may not be detected because of its high chemical reactivity. However, it is also possible that a two-step conversion may occur that includes the formation of intermediate C-13 compound (E)-geranylacetone. This compound has been detected to exist in numerous plant species such as apple and Eucalyptus falcata [PMID 20860027, 20658674]. Several researchers have examined this (3S,6E)-nerolidol to DMNT chemical conversion in different plants ( and see refs in [PMID 21088219]), but further work will be required to clarify the exact manner in which the final step of this pathway is executed.

Reaction steps:
1. (2E,6E)-farnesyl diphosphate + H2O => (3S,6E)-nerolidol + diphosphate (EC 4.2.3.48; RXN-8616)
   enzyme: (3S)-nerolidol synthase, encoded by CCACVL1_15503, CCACVL1_05752
2. H+ + (3S,6E)-nerolidol + NADPH + dioxygen => (3E)-4,8-dimethylnona-1,3,7-triene + but-1-en-3-one + NADP+ + 2 H2O (EC 1.14.13; RXN-11911)
   no enzyme is linked to this step in the database
3. (2E,6E)-farnesyl diphosphate + H2O => (3R,6E)-nerolidol + diphosphate (EC 4.2.3.49; RXN-11575)
   no enzyme is linked to this step in the database
4. H+ + (3R,6E)-nerolidol + NADPH + dioxygen => (3E)-4,8-dimethylnona-1,3,7-triene + but-1-en-3-one + NADP+ + 2 H2O (EC 1.14.13; RXN-8619)
   no enzyme is linked to this step in the database

Genes (2): CCACVL1_15503, CCACVL1_05752
